KDO(2)-lipid A biosynthesis in Pseudodesulfovibrio aespoeensis Aspo-2

Class: Glycolipid biosynthesis. Proteins placed by automatic annotation (unreviewed entries).

Other members. Genes: acpP (Daes_2795, E6VXH5)
